A KEGG organism pathway
Organism: Pseudomonas stagnisoli (Prokaryotes > Bacteria > other Gammaproteobacteria > Pseudomonas)
The steps and any description are KEGG's general ones. This genome's genes are matched to them by orthology.
Only part of this genome's gene assignments is listed here.

## Reaction sequence 1
Step 1: L-Proline => (S)-1-Pyrroline-5-carboxylate. L-Proline + Quinone <=> (S)-1-Pyrroline-5-carboxylate + Hydroquinone (R01253, EC 1.5.5.2). Catalysed by RHH-type transcriptional regulator, proline utilization regulon repressor / proline dehydrogenase / delta 1-pyrroline-5-carboxylate dehydrogenase: putA (ACOAPY_16165).
Step 2: (S)-1-Pyrroline-5-carboxylate <=> L-Glutamate 5-semialdehyde. L-Glutamate 5-semialdehyde <=> (S)-1-Pyrroline-5-carboxylate + H2O (R03314). Non-enzymatic.
Step 3: L-Glutamate 5-semialdehyde => L-Glutamate. L-Glutamate 5-semialdehyde + NADP+ + H2O <=> L-Glutamate + NADPH + H+ (R13148, EC 1.2.1.88). Catalysed by RHH-type transcriptional regulator, proline utilization regulon repressor / proline dehydrogenase / delta 1-pyrroline-5-carboxylate dehydrogenase: putA.

## Reaction sequence 2 (genes listed for only part of it)
Step 1: L-Arginine => N2-Succinyl-L-arginine. Succinyl-CoA + L-Arginine <=> CoA + N2-Succinyl-L-arginine (R00832, EC 2.3.1.109). Catalysed by arginine N-succinyltransferase: astA (ACOAPY_13905), aruF (ACOAPY_13910).
Step 2: N2-Succinyl-L-arginine => N2-Succinyl-L-ornithine. N2-Succinyl-L-arginine + 2 H2O <=> N2-Succinyl-L-ornithine + CO2 + 2 Ammonia (R04189, EC 3.5.3.23). Catalysed by succinylarginine dihydrolase: astB (ACOAPY_13895).
Step 3: N2-Succinyl-L-ornithine => N-Succinyl-L-glutamate 5-semialdehyde. Reaction R04217.
Step 4: N-Succinyl-L-glutamate 5-semialdehyde => N-Succinyl-L-glutamate. N-Succinyl-L-glutamate 5-semialdehyde + NAD+ + H2O <=> N-Succinyl-L-glutamate + NADH + H+ (R05049, EC 1.2.1.71). Catalysed by succinylglutamic semialdehyde dehydrogenase: astD (ACOAPY_13900).
Step 5: N-Succinyl-L-glutamate => L-Glutamate. Reaction R00411.

## Further reactions
  S-Adenosyl-L-methionine => S-Adenosylmethioninamine. S-Adenosyl-L-methionine + H+ <=> S-Adenosylmethioninamine + CO2 (R00178, EC 4.1.1.50). Catalysed by S-adenosylmethionine decarboxylase: speD (ACOAPY_03175).
  L-Glutamate => L-Glutamyl 5-phosphate. ATP + L-Glutamate <=> ADP + L-Glutamyl 5-phosphate (R00239, EC 2.7.2.11). Catalysed by glutamate 5-kinase: proB (ACOAPY_04275).
  L-Ornithine => Putrescine. L-Ornithine <=> Putrescine + CO2 (R00670, EC 4.1.1.17). Catalysed by ornithine decarboxylase: ACOAPY_17870.
  N-Carbamoylputrescine => Putrescine. N-Carbamoylputrescine + H2O <=> Putrescine + CO2 + Ammonia (R01152, EC 3.5.1.53). Catalysed by N-carbamoylputrescine amidase: aguB (ACOAPY_20340).
  L-Glutamate 5-semialdehyde => L-Glutamate. L-Glutamate 5-semialdehyde + NAD+ + H2O <=> L-Glutamate + NADH + H+ (R00245, EC 1.2.1.88). Catalysed by RHH-type transcriptional regulator, proline utilization regulon repressor / proline dehydrogenase / delta 1-pyrroline-5-carboxylate dehydrogenase: putA.
  (S)-1-Pyrroline-5-carboxylate => L-Glutamate. (S)-1-Pyrroline-5-carboxylate + NAD+ + 2 H2O <=> L-Glutamate + NADH + H+ (R00707, EC 1.2.1.88). Catalysed by RHH-type transcriptional regulator, proline utilization regulon repressor / proline dehydrogenase / delta 1-pyrroline-5-carboxylate dehydrogenase: putA.
  L-4-Hydroxyglutamate semialdehyde => L-erythro-4-Hydroxyglutamate. L-erythro-4-Hydroxyglutamate + NADH + H+ <=> L-4-Hydroxyglutamate semialdehyde + NAD+ + H2O (R05051, EC 1.2.1.88). Catalysed by RHH-type transcriptional regulator, proline utilization regulon repressor / proline dehydrogenase / delta 1-pyrroline-5-carboxylate dehydrogenase: putA.
  L-1-Pyrroline-3-hydroxy-5-carboxylate => L-erythro-4-Hydroxyglutamate. L-1-Pyrroline-3-hydroxy-5-carboxylate + NAD+ + 2 H2O <=> L-erythro-4-Hydroxyglutamate + NADH + H+ (R04444, EC 1.2.1.88). Catalysed by RHH-type transcriptional regulator, proline utilization regulon repressor / proline dehydrogenase / delta 1-pyrroline-5-carboxylate dehydrogenase: putA.
  L-1-Pyrroline-3-hydroxy-5-carboxylate => L-erythro-4-Hydroxyglutamate. L-1-Pyrroline-3-hydroxy-5-carboxylate + NADP+ + 2 H2O <=> L-erythro-4-Hydroxyglutamate + NADPH + H+ (R04445, EC 1.2.1.88). Catalysed by RHH-type transcriptional regulator, proline utilization regulon repressor / proline dehydrogenase / delta 1-pyrroline-5-carboxylate dehydrogenase: putA.
  trans-3-Hydroxy-L-proline => 1-Pyrroline-2-carboxylate. trans-3-Hydroxy-L-proline <=> 1-Pyrroline-2-carboxylate + H2O (R04374, EC 4.2.1.77). Catalysed by trans-L-3-hydroxyproline dehydratase: ACOAPY_01180.

The pathway described above: Arginine and proline metabolism - Pseudomonas stagnisoli
KEGG pathway pstp00330
Class: Metabolism > Amino acid metabolism

## Modules complete in this genome
  Proline degradation, proline => glutamate (M00970)
